Organism: Solanum lycopersicum
Source: MapMan bin assignment (PLAZA 5.0)

Genes assigned to this bin (2):
- Solyc02g050200.2
- Solyc02g050210.2

MapMan bin: Cell cycle organisation > mitosis and meiosis > meiotic recombination > DNA strand exchange > DMC1-recruitment protein (BRCA2)
Identifier: 13.3.5.4.2
Parent bin: Cell cycle organisation > mitosis and meiosis > meiotic recombination > DNA strand exchange
